Protoporphyrin-IX biosynthesis in Mesosutterella multiformis

Class: Porphyrin-containing compound metabolism. Proteins placed by automatic annotation (unreviewed entries).

Sub-pathway: 5-aminolevulinate from L-glutamyl-tRNA(Glu)
Step 1 of 2: glutamyl-tRNA reductase (EC 1.2.1.70). Genes: hemA (MESMUL_04870, A0A388SBX2)
  (S)-4-amino-5-oxopentanoate + tRNA(Glu) + NADP(+) = L-glutamyl-tRNA(Glu) + NADPH + H(+) [RHEA:12344]
Step 2 of 2: glutamate-1-semialdehyde 2,1-aminomutase (EC 5.4.3.8). Genes: hemL (MESMUL_04400, A0A388SA61)
  (S)-4-amino-5-oxopentanoate = 5-aminolevulinate [RHEA:14265]

Sub-pathway: coproporphyrinogen-III from 5-aminolevulinate
Step 1 of 4: porphobilinogen synthase (EC 4.2.1.24). Genes: hemB (MESMUL_05230, A0A388SCF3)
  2 5-aminolevulinate = porphobilinogen + 2 H2O + H(+) [RHEA:24064]
Step 2 of 4: hydroxymethylbilane synthase (EC 2.5.1.61). Genes: hemC (MESMUL_09690, A0A388SBM5)
  4 porphobilinogen + H2O = hydroxymethylbilane + 4 NH4(+) [RHEA:13185]
Step 3 of 4: uroporphyrinogen-III synthase (EC 4.2.1.75). Genes: MESMUL_09700 (A0A388SBM0)
  hydroxymethylbilane = uroporphyrinogen III + H2O [RHEA:18965]
Step 4 of 4: uroporphyrinogen decarboxylase (EC 4.1.1.37). Genes: hemE (MESMUL_05990, A0A388SAK3)
  uroporphyrinogen III + 4 H(+) = coproporphyrinogen III + 4 CO2 [RHEA:19865]

Sub-pathway: protoporphyrinogen-IX from coproporphyrinogen-III (AdoMet route)
Step 1 of 1: coproporphyrinogen dehydrogenase (EC 1.3.98.3). Genes: hemN_1 (MESMUL_08850, A0A388SDK2)
  coproporphyrinogen III + 2 S-adenosyl-L-methionine = protoporphyrinogen IX + 2 5'-deoxyadenosine + 2 L-methionine + 2 CO2 [RHEA:15425]

Sub-pathway: protoporphyrin-IX from protoporphyrinogen-IX
Step 1 of 1: protoporphyrinogen IX dehydrogenase (quinone) (EC 1.3.5.3). Genes: hemG (MESMUL_07990, A0A388SB61)
  protoporphyrinogen IX + 3 a ubiquinone = protoporphyrin IX + 3 a ubiquinol [RHEA:63936]
  protoporphyrinogen IX + 3 a quinone = protoporphyrin IX + 3 a quinol [RHEA:65032]
  protoporphyrinogen IX + 3 a menaquinone = protoporphyrin IX + 3 a menaquinol [RHEA:27409]
